Pathway: beta-Alanine metabolism - Streptomyces laculatispora
KEGG pathway slai00410
Organism: Streptomyces laculatispora (Prokaryotes > Bacteria > Actinomycetota > Streptomyces)
Projected from a reference pathway through KEGG orthologs, so not all of it need apply to this organism.
Only part of this genome's gene assignments is listed here.
Class: Metabolism > Metabolism of other amino acids

[Reactions]
* beta-Alanine <=> 3-Oxopropanoate. beta-Alanine + 2-Oxoglutarate <=> 3-Oxopropanoate + L-Glutamate (R00908, EC 2.6.1.19, 2.6.1.55). Catalysed by 4-aminobutyrate aminotransferase / (S)-3-amino-2-methylpropionate transaminase / 5-aminovalerate transaminase: gabT (P8A22_10100); taurine---2-oxoglutarate transaminase: P8A22_21175.
* beta-Alanine => Pantothenate. ATP + (R)-Pantoate + beta-Alanine <=> AMP + Diphosphate + Pantothenate (R02473, EC 6.3.2.1). Catalysed by pantoate--beta-alanine ligase: panC (P8A22_21995).
* 5,6-Dihydrouracil <=> 3-Ureidopropionate. 5,6-Dihydrouracil + H2O <=> 3-Ureidopropionate (R02269, EC 3.5.2.2). Catalysed by dihydropyrimidinase: hydA (P8A22_05960).
